Lyases: carbon-sulfur lyases (EC 4.4) in the metabolic network rhea_BOVIN of Bos taurus (Bovine)

- leukotriene-C4 synthase: leukotriene C4 <=> leukotriene A4 + glutathione [generic compartment 1]. Genes: MGST2 or MGST3 or LTC4S. EC 4.4.1.20
- cysteine-S-conjugate beta-lyase: pyruvate + a thiol + NH4(+) <=> an S-substituted L-cysteine + H2O [generic compartment 1]. Genes: KYAT3. EC 4.4.1.13
- holocytochrome-c synthase: apo-[cytochrome c] + heme b <=> holo-[cytochrome c] [generic compartment 1]. Genes: HCCS. EC 4.4.1.17
- leukotriene-C4 synthase: (13S,14S)-epoxy-(4Z,7Z,9E,11E,16Z,19Z)-docosahexaenoate + glutathione <=> (13R)-S-glutathionyl-(14S)-hydroxy-(4Z,7Z,9E,11E,16Z,19Z)-docosahexaenoate [generic compartment 1]. Genes: LTC4S. EC 4.4.1.20
- selenocysteine lyase: L-alanine + hydrogenselenide + A <=> AH2 + L-selenocysteine [generic compartment 1]. Genes: SCLY. EC 4.4.1.16
- cystathionine gamma-lyase: L,L-cystathionine + H2O <=> 2-oxobutanoate + NH4(+) + L-cysteine [generic compartment 1]. Genes: CTH. EC 4.4.1.1
